Flagellar assembly - Paraburkholderia megapolitana
KEGG pathway pmeg02040
Organism: Paraburkholderia megapolitana (Prokaryotes > Bacteria > Betaproteobacteria > Paraburkholderia)
Derived from the reference map by orthology, which does not show that the pathway is active here.
Class: Cellular Processes > Cell motility

## Genes
  fliE (FNZ07_32485): flagellar hook-basal body complex protein FliE [K02408]
  fliF (FNZ07_32490): flagellar basal body M-ring protein FliF [K02409]
  fliG (FNZ07_32495): flagellar motor switch protein FliG [K02410]
  fliH (FNZ07_32500): flagellar assembly protein FliH [K02411]
  fliI (FNZ07_32505): flagellar protein export ATPase FliI [K02412; EC 7.4.2.8]
  fliJ (FNZ07_32510): flagellar export protein FliJ [K02413]
  FNZ07_32515: flagellar hook-length control protein FliK [K02414]
  fliL (FNZ07_32520): flagellar basal body-associated protein FliL [K02415]
  fliM (FNZ07_32525): flagellar motor switch protein FliM [K02416]
  fliN (FNZ07_32530): flagellar motor switch protein FliN [K02417]
  fliO (FNZ07_32535): flagellar biosynthetic protein FliO [K02418]
  fliP (FNZ07_32540): flagellar type III secretion system pore protein FliP [K02419]
  fliQ (FNZ07_32545): flagellar biosynthesis protein FliQ [K02420]
  fliR (FNZ07_32550): flagellar biosynthetic protein FliR [K02421]
  flhA (FNZ07_32680): flagellar biosynthesis protein FlhA [K02400]
  flhB (FNZ07_32685): flagellar type III secretion system protein FlhB [K02401]
  flgA (FNZ07_32620): flagellar basal body P-ring formation protein FlgA [K02386]
  flgB (FNZ07_32615): flagellar basal body rod protein FlgB [K02387]
  flgC (FNZ07_32610): flagellar basal body rod protein FlgC [K02388]
  flgD (FNZ07_32605): flagellar hook assembly protein FlgD [K02389]
  FNZ07_32600: flagellar hook protein FlgE [K02390]
  flgF (FNZ07_32595): flagellar basal-body rod protein FlgF [K02391]
  flgG (FNZ07_32590): flagellar basal-body rod protein FlgG [K02392]
  FNZ07_31505: flagellar basal body L-ring protein FlgH [K02393]
  flgH (FNZ07_32585): flagellar basal body L-ring protein FlgH [K02393]
  FNZ07_32580: flagellar basal body P-ring protein FlgI [K02394]
  FNZ07_23165: hypothetical protein [K02395]
  flgJ (FNZ07_32575): flagellar assembly peptidoglycan hydrolase FlgJ [K02395]
  flgK (FNZ07_32565): flagellar hook-associated protein FlgK [K02396]
  flgL (FNZ07_32560): flagellar hook-associated protein 3 [K02397]
  FNZ07_32810: flagellin [K02406]
  FNZ07_02070: flagellar hook protein FliD [K02407]
  FNZ07_32815: flagellar hook protein FliD [K02407]
  fliS (FNZ07_32480): flagellar export chaperone FliS [K02422]
  FNZ07_32475: flagellar protein FliT [K02423]
  FNZ07_32820: flagellar protein FliT [K02423]
  motA (FNZ07_32750): flagellar motor stator protein MotA [K02556]
  motB (FNZ07_32745): flagellar motor protein MotB [K02557]
  flgM (FNZ07_32625): flagellar biosynthesis anti-sigma factor FlgM [K02398]
  FNZ07_32630: flagellar protein FlgN [K02399]
  FNZ07_26465: amino acid ABC transporter substrate-binding protein [K02424]
  rpoD (FNZ07_06525): RNA polymerase sigma factor RpoD [K03086]
  flhD (FNZ07_01655): flagellar transcriptional regulator FlhD [K02403]
  flhD (FNZ07_32760): flagellar transcriptional regulator FlhD [K02403]
  flhC (FNZ07_01660): flagellar transcriptional regulator FlhC [K02402]
  flhC (FNZ07_32755): flagellar transcriptional regulator FlhC [K02402]
  FNZ07_00220: RNA polymerase factor sigma-54 [K03092]
  FNZ07_15600: RNA polymerase factor sigma-54 [K03092]
  FNZ07_32665: RNA polymerase sigma factor FliA [K02405]
